# Solute transport > carrier-mediated transport > MFS superfamily > SP family > monosaccharide transporter (AZT)

Organism: Panicum hallii
Source: MapMan bin assignment (PLAZA 5.0)

Genes assigned to this bin (5):
Pahal.1G096000, Pahal.4G004800, Pahal.9G401100, Pahal.1G461200, Pahal.8G235100

Identifier: 24.2.2.1.4
Parent bin: Solute transport > carrier-mediated transport > MFS superfamily > SP family
